AMP biosynthesis via salvage pathway in Actinacidiphila alni

Class: Purine metabolism. Proteins placed by automatic annotation (unreviewed entries).

Sub-pathway: AMP from ADP
Step 1 of 1: adenylate kinase (EC 2.7.4.3). Genes: adk (SAMN05216251_105210, A0A1I2DF57)
  AMP + ATP = 2 ADP [RHEA:12973]

Sub-pathway: AMP from adenine
Step 1 of 1: adenine phosphoribosyltransferase (EC 2.4.2.7). Genes: apt (SAMN05216251_104232, A0A1I2CAS4)
  AMP + diphosphate = 5-phospho-alpha-D-ribose 1-diphosphate + adenine [RHEA:16609]
